Photosynthesis > photophosphorylation > chlororespiration > NADH dehydrogenase-like (NDH) complex > lumen subcomplex L > component PnsL2/PQL1
Triticum dicoccoides, MapMan bin assignment (PLAZA 5.0)

Identifier: 1.1.8.1.4.2
Parent bin: Photosynthesis > photophosphorylation > chlororespiration > NADH dehydrogenase-like (NDH) complex > lumen subcomplex L

Genes assigned to this bin (2):
- LOC119316942 (photosynthetic NDH subunit of lumenal location 2, chloroplastic-like)
- LOC119325530 (photosynthetic NDH subunit of lumenal location 2, chloroplastic-like)
